Escherichia coli DA33133

Carbohydrate-active enzymes of this genome, by CAZy family (locus or protein name [GenBank protein]).
Taxonomy ID: 562
Lineage: cellular organisms; Bacteria; Pseudomonadati; Pseudomonadota; Gammaproteobacteria; Enterobacterales; Enterobacteriaceae; Escherichia
Glycoside Hydrolases (GH) in 46 proteins; GlycosylTransferases (GT) in 44 proteins; Carbohydrate Esterases (CE) in 6 proteins; Carbohydrate-Binding Modules (CBM) in 9 proteins

GH1
  DLJ62_00125 [AWO18681.1]
  DLJ62_04735 [AWO19526.1]
  DLJ62_23565 [AWO23157.1]
GH2
  DLJ62_01155 [AWO18872.1]
  DLJ62_10785 (LacZ) [AWO20569.1]
  DLJ62_17560 [AWO21771.1]
GH3
  DLJ62_20700 [AWO22302.1]
  DLJ62_14825 [AWO21293.1]
GH4
  DLJ62_06920 [AWO19910.1]
  DLJ62_18185 [AWO21888.1]
GH8
  DLJ62_03615 (fragment) [AWO19320.1]
GH13
  DLJ62_07570 (TreC) [AWO20026.1]
  DLJ62_16220 [AWO21530.1]
  DLJ62_03875 [AWO19366.1]
  DLJ62_19325 [AWO22088.1]
GH23
  DLJ62_00455 [AWO18743.1]
  DLJ62_22885 [AWO22702.1]
  DLJ62_08735 [AWO20213.1]
  DLJ62_15185 [AWO21353.1]
GH23+CBM50+CBM50
  DLJ62_09905 [AWO20429.1]
GH24
  DLJ62_15745 [AWO21446.1]
GH25
  DLJ62_20535 [AWO22273.1]
GH31
  DLJ62_04340 [AWO19455.1]
  DLJ62_05535 [AWO19662.1]
GH32
  DLJ62_21885 [AWO22521.1]
GH37
  DLJ62_03545 (TreF) [AWO19308.1]
  DLJ62_15205 (TreA) [AWO21357.1]
GH38
  DLJ62_12800 [AWO20929.1]
GH63
  DLJ62_01175 [AWO18876.1]
GH65
  DLJ62_16255 [AWO21537.1]
GH73
  DLJ62_14695 (FlgJ) [AWO21267.1]
GH77
  DLJ62_03010 [AWO19206.1]
GH102
  DLJ62_24070 [AWO22913.1]
GH103
  DLJ62_23490 [AWO22802.1]
GH186
  DLJ62_14530 (MdoG) [AWO23086.1]
  DLJ62_16680 (MdoD) [AWO21612.1]
GHnc
  DLJ62_25090 [AWO23248.1]
  DLJ62_24290 [AWO22951.1]
  DLJ62_03870 [AWO19365.1]
  DLJ62_19775 [AWO22160.1]
  DLJ62_14775 [AWO21283.1]
GT2
  DLJ62_14535 [AWO21236.1]
  DLJ62_20220 [AWO22231.1]
  DLJ62_10870 [AWO20584.1]
  DLJ62_20240 [AWO22235.1]
  DLJ62_03625 (BcsA) [AWO19322.1]
  DLJ62_14390 (PgaC) [AWO21212.1]
  DLJ62_20235 [AWO22234.1]
  DLJ62_20245 [AWO22236.1]
  DLJ62_21395 [AWO22427.1]
  DLJ62_04135 [AWO19415.1]
GT2+GT4
  DLJ62_11935 [AWO20781.1]
GT4
  DLJ62_11905 [AWO20776.1]
  DLJ62_11925 [AWO20779.1]
  DLJ62_11920 [AWO23068.1]
  DLJ62_04170 [AWO19422.1]
  DLJ62_20170 [AWO22222.1]
  DLJ62_04195 [AWO19427.1]
  DLJ62_04210 [AWO19430.1]
GT5
  DLJ62_03070 [AWO19217.1]
GT8
  DLJ62_04190 [AWO19426.1]
  DLJ62_04185 [AWO19425.1]
  DLJ62_04200 [AWO19428.1]
GT9
  DLJ62_04160 [AWO19420.1]
  DLJ62_04215 [AWO19431.1]
  DLJ62_04155 [AWO19419.1]
GT19
  DLJ62_09755 [AWO20406.1]
GT20
  DLJ62_19075 [AWO22050.1]
GT26
  DLJ62_05110 [AWO19589.1]
GT28
  DLJ62_09265 (MurG) [AWO20311.1]
GT30
  DLJ62_04220 [AWO19432.1]
GT35
  DLJ62_03015 [AWO19207.1]
  DLJ62_03065 [AWO19216.1]
GT51
  DLJ62_01850 [AWO18996.1]
  DLJ62_02890 [AWO19186.1]
  DLJ62_22685 [AWO22663.1]
  DLJ62_09580 (MrcB) [AWO20372.1]
GT56
  DLJ62_05100 [AWO19587.1]
GT73
  DLJ62_04175 [AWO19423.1]
GT83
  DLJ62_21410 [AWO22430.1]
GT119
  DLJ62_12295 [AWO20847.1]
  DLJ62_09260 [AWO20310.1]
GT120
  DLJ62_05105 [AWO19588.1]
GT121
  DLJ62_04165 [AWO19421.1]
CE4+GH153
  DLJ62_14395 [AWO21213.1]
CE8
  DLJ62_13025 [AWO20964.1]
CE9
  DLJ62_01470 (NagA) [AWO18928.1]
  DLJ62_12495 [AWO20878.1]
CE11
  DLJ62_09295 (LpxC) [AWO20317.1]
CEnc
  DLJ62_08275 [AWO20140.1]
CBM5+CBM5+CBM5+CBM5+CBM5+GH18
  DLJ62_02575 [AWO19126.1]
CBM34+GH13
  DLJ62_11080 [AWO20623.1]
CBM48+GH13
  DLJ62_03080 [AWO19219.1]
  DLJ62_03085 [AWO19220.1]
CBM50
  DLJ62_18865 [AWO22014.1]
  DLJ62_23310 [AWO22772.1]
  DLJ62_24390 [AWO22964.1]
  DLJ62_23695 [AWO22840.1]